Pentose phosphate pathway in Adhaeribacter swui

Class: Carbohydrate degradation. Proteins placed by automatic annotation (unreviewed entries).

Sub-pathway: D-glyceraldehyde 3-phosphate and beta-D-fructose 6-phosphate from D-ribose 5-phosphate and D-xylulose 5-phosphate (non-oxidative stage)
Step 2 of 3: transaldolase (EC 2.2.1.2). Genes: fsa (HUW51_16170, A0A7G7GAJ8), tal (HUW51_22425, A0A7G7GDV1)
  D-sedoheptulose 7-phosphate + D-glyceraldehyde 3-phosphate = D-erythrose 4-phosphate + beta-D-fructose 6-phosphate [RHEA:17053]

Sub-pathway: D-ribulose 5-phosphate from D-glucose 6-phosphate (oxidative stage)
Step 1 of 3: glucose-6-phosphate dehydrogenase (NADP(+)) (EC 1.1.1.49); glucose-6-phosphate dehydrogenase [NAD(P)(+)] (EC 1.1.1.363). Genes: zwf (HUW51_22410, A0A7G7GDU8)
  D-glucose 6-phosphate + NADP(+) = 6-phospho-D-glucono-1,5-lactone + NADPH + H(+) [RHEA:15841]
Step 2 of 3: 6-phosphogluconolactonase (EC 3.1.1.31). Genes: pgl (HUW51_22405, A0A7G7GDU7)
  6-phospho-D-glucono-1,5-lactone + H2O = 6-phospho-D-gluconate + H(+) [RHEA:12556]
Step 3 of 3: phosphogluconate dehydrogenase (NADP(+)-dependent, decarboxylating) (EC 1.1.1.44). Genes: gndA (HUW51_22415, A0A7G7GDU9)
  6-phospho-D-gluconate + NADP(+) = D-ribulose 5-phosphate + CO2 + NADPH [RHEA:10116]
